Taylorella equigenitalis MCE9

Carbohydrate-active enzymes of this genome, by CAZy family (locus or protein name [GenBank protein]).
Taxonomy ID: 937774
Lineage: cellular organisms; Bacteria; Pseudomonadati; Pseudomonadota; Betaproteobacteria; Burkholderiales; Alcaligenaceae; Taylorella; Taylorella equigenitalis
Glycoside Hydrolases (GH) in 7 proteins; GlycosylTransferases (GT) in 14 proteins; Carbohydrate Esterases (CE) in 1 proteins; Carbohydrate-Binding Modules (CBM) in 2 proteins

GH3 (1): TEQUI_1497 [ADU92410.1]
GH23+CBM50 (1): TEQUI_0385 [ADU91330.1]
GH102 (1): TEQUI_0841 [ADU91779.1]
GH103 (1): TEQUI_1152 [ADU92075.1]
GHnc (3): TEQUI_0117 [ADU91073.1]; TEQUI_1467 [ADU92381.1]; TEQUI_1425 [ADU92339.1]
GT1 (1): TEQUI_1221 [ADU92142.1]
GT4 (3): TEQUI_1008 [ADU91933.1]; TEQUI_1012 [ADU91937.1]; TEQUI_1016 [ADU91941.1]
GT9 (3): TEQUI_0678 [ADU91616.1]; TEQUI_1336 [ADU92256.1]; TEQUI_1457 [ADU92371.1]
GT19 (1): TEQUI_1413 [ADU92327.1]
GT28 (1): TEQUI_0307 [ADU91254.1]
GT30 (1): TEQUI_0679 [ADU91617.1]
GT51 (1): TEQUI_0510 [ADU91452.1]
GT119 (2): TEQUI_0308 [ADU91255.1]; TEQUI_0785 [ADU91723.1]
GT121 (1): undecaprenyl-diphospho-oligosaccharyl transferase (O-antigen ligase; WaaL) TEQUI_0248 [ADU91200.1]
CE11 (1): TEQUI_0301 [ADU91248.1]
CBM50 (1): TEQUI_0927 [ADU91858.1]